# Inositol phosphate metabolism - Bradyrhizobium canariense
KEGG pathway bcan00562
Organism: Bradyrhizobium canariense (Prokaryotes > Bacteria > Alphaproteobacteria > Bradyrhizobium)
Derived from the reference map by orthology, which does not show that the pathway is active here.
Class: Metabolism > Carbohydrate metabolism

## Reactions
1D-myo-Inositol 3-phosphate => myo-Inositol. 1D-myo-Inositol 3-phosphate + H2O <=> myo-Inositol + Orthophosphate (R01187, EC 3.1.3.25). Catalysed by myo-inositol-1(or 4)-monophosphatase: BcanWSM471_06390, BcanWSM471_33020.
Inositol 1-phosphate => myo-Inositol. Inositol 1-phosphate + H2O <=> myo-Inositol + Orthophosphate (R01185, EC 3.1.3.25). Catalysed by myo-inositol-1(or 4)-monophosphatase: BcanWSM471_06390, BcanWSM471_33020.
myo-Inositol <=> 2,4,6/3,5-Pentahydroxycyclohexanone. myo-Inositol + NAD+ <=> 2,4,6/3,5-Pentahydroxycyclohexanone + NADH + H+ (R01183, EC 1.1.1.18). Catalysed by myo-inositol 2-dehydrogenase / D-chiro-inositol 1-dehydrogenase: iolG (BcanWSM471_16040).
2,4,6/3,5-Pentahydroxycyclohexanone <=> 3D-3,5/4-Trihydroxycyclohexane-1,2-dione. 2,4,6/3,5-Pentahydroxycyclohexanone <=> 3D-3,5/4-Trihydroxycyclohexane-1,2-dione + H2O (R02782, EC 4.2.1.44). Catalysed by inosose dehydratase: iolE (BcanWSM471_16050).
3D-3,5/4-Trihydroxycyclohexane-1,2-dione => 5-Deoxy-D-glucuronate. 3D-3,5/4-Trihydroxycyclohexane-1,2-dione + H2O <=> 5-Deoxy-D-glucuronate (R08603, EC 3.7.1.22). Catalysed by 3D-(3,5/4)-trihydroxycyclohexane-1,2-dione acylhydrolase (decyclizing): iolD (BcanWSM471_16045).
3-Oxopropanoate => Acetyl-CoA. 3-Oxopropanoate + CoA + NAD+ <=> Acetyl-CoA + CO2 + NADH + H+ (R00705, EC 1.2.1.18, 1.2.1.27). Catalysed by malonate-semialdehyde dehydrogenase (acetylating) / methylmalonate-semialdehyde dehydrogenase: BcanWSM471_17145.
3-Oxopropanoate => Acetyl-CoA. 3-Oxopropanoate + CoA + NADP+ <=> Acetyl-CoA + CO2 + NADPH + H+ (R00706, EC 1.2.1.18). Catalysed by malonate-semialdehyde dehydrogenase (acetylating) / methylmalonate-semialdehyde dehydrogenase: BcanWSM471_17145.
Glycerone phosphate => D-Glyceraldehyde 3-phosphate. D-Glyceraldehyde 3-phosphate <=> Glycerone phosphate (R01015, EC 5.3.1.1). Catalysed by triosephosphate isomerase (TIM): tpiA (BcanWSM471_21490).
myo-Inositol 4-phosphate => myo-Inositol. myo-Inositol 4-phosphate + H2O <=> myo-Inositol + Orthophosphate (R01186, EC 3.1.3.25). Catalysed by myo-inositol-1(or 4)-monophosphatase: BcanWSM471_06390, BcanWSM471_33020.
D-Glucose 6-phosphate <=> 1D-myo-Inositol 3-phosphate (R07324, EC 5.5.1.4). Catalysed by myo-inositol-1-phosphate synthase: BcanWSM471_27830.
1D-chiro-Inositol <=> 1-Keto-D-chiro-inositol. 1D-chiro-Inositol + NAD+ <=> 1-Keto-D-chiro-inositol + NADH + H+ (R09951, EC 1.1.1.369). Catalysed by myo-inositol 2-dehydrogenase / D-chiro-inositol 1-dehydrogenase: iolG.
